EMBL GEMs Mycoplasma gallinarum DSM 19816: Alanine and Aspartate Metabolism
Organism: Mycoplasma gallinarum DSM 19816
3 reactions and 2 genes.
The model file names no subsystems; reactions are grouped by the subsystem or pathway that their identifiers have in BiGG, VMH, KEGG or MetaCyc, so a group may be only a fragment of its pathway.

1. Asparagine synthetase (ASNS2), EC 6.3.1.1
   L-Aspartate + ATP + Ammonium → AMP + L-Asparagine + H+ + Diphosphate  (cytosol)
   Genes: WP_027332989.1

2. Aspartate transaminase (ASPTA), EC 2.6.1.1
   2-Oxoglutarate + L-Aspartate ⇌ L-Glutamate + Oxaloacetate  (cytosol)

3. E L-alanine-alpha-keto acid aminotransferase (ASPTA6), EC 2.6.1.12
   L-Alanine + Oxaloacetate ⇌ L-Aspartate + Pyruvate  (cytosol)
   Genes: WP_027332854.1